Lipopolysaccharide biosynthesis in Candidatus Nucleicultrix amoebiphila FS5

Class: Bacterial outer membrane biogenesis. Proteins placed by automatic annotation (unreviewed entries).

Member: 3-deoxy-8-phosphooctulonate synthase (EC 2.5.1.55). Genes: kdsA (GQ61_00745, A0A1W6N2L9)
  D-arabinose 5-phosphate + phosphoenolpyruvate + H2O = 3-deoxy-alpha-D-manno-2-octulosonate-8-phosphate + phosphate [RHEA:14053]
